Pyruvate metabolism in Micromonospora chersina DSM 44151
Subsystem of EMBL GEMs Micromonospora chersina DSM 44151, a genome-scale metabolic model of Micromonospora chersina DSM 44151. It holds 12 reactions and 13 genes.
The model file names no subsystems; reactions are grouped by the subsystem or pathway that their identifiers have in BiGG, VMH, KEGG or MetaCyc, so a group may be only a fragment of its pathway.

1. Acetate kinase, EC 2.7.2.15
   Acetate + ATP <-> Acetyl phosphate + ADP  (cytosol)
   Genes: WP_091318524.1

2. Phosphotransacetylase, EC 2.3.1.8
   Acetyl-CoA + Phosphate <-> Acetyl phosphate + Coenzyme A  (cytosol)
   Genes: WP_091318527.1

3. Acetyl-CoA synthetase, EC 6.2.1.1
   Acetate + ATP + Coenzyme A -> Acetyl-CoA + AMP + Diphosphate  (cytosol)
   Genes: WP_091313693.1 or WP_091315220.1

4. Acetaldehyde dehydrogenase (acetylating), EC 1.2.1.10
   Acetaldehyde + Coenzyme A + Nicotinamide adenine dinucleotide <-> Acetyl-CoA + H+ + Nicotinamide adenine dinucleotide - reduced  (cytosol)
   Genes: WP_091319066.1

5. Aldose reductase (acetol)
   Acetol + H+ + Nicotinamide adenine dinucleotide phosphate - reduced -> (S)-Propane-1,2-diol + Nicotinamide adenine dinucleotide phosphate  (cytosol)

6. D-Lactaldehyde NAD+ oxidoreductase (glutathione-formylating)
   Reduced glutathione + D-Lactaldehyde + Nicotinamide adenine dinucleotide <-> H+ + (R)-S-Lactoylglutathione + Nicotinamide adenine dinucleotide - reduced  (cytosol)
   Genes: WP_091309925.1 or WP_091321079.1

7. D-lactate dehydrogenase, EC 1.1.1.28
   D-Lactate + Nicotinamide adenine dinucleotide <-> H+ + Nicotinamide adenine dinucleotide - reduced + Pyruvate  (cytosol)
   Genes: WP_091321960.1

8. Pyruvate flavodoxin oxidoreductase, EC 1.2.7.-, 1.2.7.1
   Coenzyme A + H+ + Pyruvate + Flavodoxin (oxidized) - obsolete -> Acetyl-CoA + CO2 + Flavodoxin (reduced) - obsolete  (cytosol)
   Genes: ACQPZN_RS19025 [WP_091305934_1] and WP_091306706.1

9. Pyruvate Oxidase (2)
   H+ + H2O + 1.5 O2 + Phosphate + Pyruvate -> Acetyl phosphate + CO2 + 2 Hydrogen peroxide  (cytosol)
   Genes: WP_091320932.1

10. Pyruvate decarboxylase, EC 4.1.1.1
   H+ + Pyruvate -> Acetaldehyde + CO2  (cytosol)
   Genes: WP_091309925.1

11. Alcohol dehydrogenase  reverse rxn  acetaldehyde   ethanol, EC 1.1.1.71
   Acetaldehyde + H+ + Nicotinamide adenine dinucleotide - reduced -> Ethanol + Nicotinamide adenine dinucleotide  (cytosol)
   Genes: WP_091306809.1 or WP_091310849.1

12. Alcohol dehydrogenase (ethanol), EC 1.1.1.71
   Ethanol + Nicotinamide adenine dinucleotide <-> Acetaldehyde + H+ + Nicotinamide adenine dinucleotide - reduced  (cytosol)
   Genes: WP_091306809.1 or WP_091309925.1 or WP_091310849.1